# One carbon pool by folate - Phytophthora sojae
KEGG pathway psoj00670
Organism: Phytophthora sojae (Eukaryotes > Protists > Stramenopiles > Oomycetes)
Genes are placed on KEGG's reference pathway by orthology. The organism may not use every step.
Class: Metabolism > Metabolism of cofactors and vitamins

Betaine biosynthesis, choline => betaine (module M00555, complete in this genome)
(1) Choline => Betaine aldehyde. Choline + Acceptor <=> Betaine aldehyde + Reduced acceptor (R01025, EC 1.1.99.1). Catalysed by choline dehydrogenase: PHYSODRAFT_284485, PHYSODRAFT_313518, PHYSODRAFT_471041, PHYSODRAFT_473674.
(2) Betaine aldehyde => Betaine. Betaine aldehyde + NAD+ + H2O <=> Betaine + NADH + 2 H+ (R02565, EC 1.2.1.8). Catalysed by betaine-aldehyde dehydrogenase: PHYSODRAFT_248120, PHYSODRAFT_284276; aldehyde dehydrogenase family 7 member A1: PHYSODRAFT_353879. Alternatively: Betaine aldehyde + NADP+ + H2O <=> Betaine + NADPH + 2 H+ (R02566, EC 1.2.1.8). Catalysed by betaine-aldehyde dehydrogenase: PHYSODRAFT_248120, PHYSODRAFT_284276; aldehyde dehydrogenase family 7 member A1: PHYSODRAFT_353879.

Cysteine biosynthesis, homocysteine + serine => cysteine (module M00338, complete in this genome)
(1) L-Serine + L-Homocysteine => L-Cystathionine. L-Serine + L-Homocysteine <=> L-Cystathionine + H2O (R01290, EC 4.2.1.22). Catalysed by cystathionine beta-synthase: PHYSODRAFT_301600, PHYSODRAFT_301616, PHYSODRAFT_314387.
(2) L-Cystathionine => L-Cysteine. L-Cystathionine + H2O <=> L-Cysteine + Ammonia + 2-Oxobutanoate (R01001, EC 4.4.1.1). Catalysed by cystathionine gamma-lyase: PHYSODRAFT_299659.

Methionine degradation (module M00035, partly present)
(1) L-Methionine => S-Adenosyl-L-methionine. Orthophosphate + Diphosphate + S-Adenosyl-L-methionine <=> ATP + L-Methionine + H2O (R00177, EC 2.5.1.6). Catalysed by S-adenosylmethionine synthetase: PHYSODRAFT_285996.
(2) S-Adenosyl-L-methionine => S-Adenosyl-L-homocysteine. Reaction R04858. No gene is listed for this step.
(3) S-Adenosyl-L-homocysteine => L-Homocysteine. S-Adenosyl-L-homocysteine + H2O <=> Adenosine + L-Homocysteine (R00192, EC 3.13.2.1). Catalysed by adenosylhomocysteinase: PHYSODRAFT_347096.
(4) L-Serine + L-Homocysteine => L-Cystathionine. Reaction R01290 (PHYSODRAFT_301600, PHYSODRAFT_301616, PHYSODRAFT_314387), as in step 1 of module M00338.

C1-unit interconversion, eukaryotes (module M00141, partly present)
(1) Tetrahydrofolate <=> 5,10-Methylenetetrahydrofolate. 5,10-Methylenetetrahydrofolate + Glycine + H2O <=> Tetrahydrofolate + L-Serine (R00945, EC 2.1.2.1). Catalysed by glycine hydroxymethyltransferase: PHYSODRAFT_354725, PHYSODRAFT_361869, PHYSODRAFT_545931.
(2) 5,10-Methylenetetrahydrofolate <=> 5,10-Methenyltetrahydrofolate. 5,10-Methylenetetrahydrofolate + NAD+ <=> 5,10-Methenyltetrahydrofolate + NADH (R01218, EC 1.5.1.15). Catalysed by methylenetetrahydrofolate dehydrogenase (NAD+): PHYSODRAFT_327657.
(3) 5,10-Methenyltetrahydrofolate <=> 10-Formyltetrahydrofolate. Reaction R01655. No gene is listed for this step.
(4) 10-Formyltetrahydrofolate <=> Tetrahydrofolate. Tetrahydrofolate + Formate + ATP <=> ADP + Orthophosphate + 10-Formyltetrahydrofolate (R00943, EC 6.3.4.3). Catalysed by formate--tetrahydrofolate ligase: PHYSODRAFT_333950.

Further reactions
- 5-Methyltetrahydrofolate <=> Tetrahydrofolate. 5-Methyltetrahydrofolate + L-Homocysteine <=> Tetrahydrofolate + L-Methionine (R00946, EC 2.1.1.13). Catalysed by 5-methyltetrahydrofolate--homocysteine methyltransferase: PHYSODRAFT_313428.
- Tetrahydrofolate <=> 5,10-Methylenetetrahydrofolate. [Protein]-S8-aminomethyldihydrolipoyllysine + Tetrahydrofolate <=> Dihydrolipoylprotein + 5,10-Methylenetetrahydrofolate + Ammonia (R04125, EC 2.1.2.10). Catalysed by glycine cleavage system T protein (aminomethyltransferase): PHYSODRAFT_559209.
- 5,10-Methylenetetrahydrofolate <=> Dihydrofolate. dUMP + 5,10-Methylenetetrahydrofolate <=> Dihydrofolate + dTMP (R02101, EC 2.1.1.45). Catalysed by dihydrofolate reductase / thymidylate synthase: PHYSODRAFT_555231.
- Dihydrofolate <=> Tetrahydrofolate. Tetrahydrofolate + NAD+ <=> Dihydrofolate + NADH + H+ (R00936, EC 1.5.1.3). Catalysed by dihydrofolate reductase / thymidylate synthase: PHYSODRAFT_555231.
- Dihydrofolate <=> Tetrahydrofolate. Tetrahydrofolate + NADP+ <=> Dihydrofolate + NADPH + H+ (R00939, EC 1.5.1.3). Catalysed by dihydrofolate reductase / thymidylate synthase: PHYSODRAFT_555231.
- 5,10-Methylenetetrahydrofolate => 5-Methyltetrahydrofolate. 5-Methyltetrahydrofolate + NAD+ <=> 5,10-Methylenetetrahydrofolate + NADH + H+ (R07168, EC 1.5.1.54). Catalysed by methylenetetrahydrofolate reductase (NADH): PHYSODRAFT_503020, PHYSODRAFT_535663, PHYSODRAFT_541479.
- 5,10-Methenyltetrahydrofolate => Folinic acid. Folinic acid <=> 5,10-Methenyltetrahydrofolate + H2O (R02300, EC 2.1.2.10). Catalysed by glycine cleavage system T protein (aminomethyltransferase): PHYSODRAFT_559209.
- Folinic acid => 5,10-Methenyltetrahydrofolate. ATP + Folinic acid + H+ <=> ADP + Orthophosphate + 5,10-Methenyltetrahydrofolate (R02301, EC 6.3.3.2). Catalysed by 5-formyltetrahydrofolate cyclo-ligase: PHYSODRAFT_494504.
- 10-Formyltetrahydrofolate <=> Tetrahydrofolate. 10-Formyltetrahydrofolate + 1-(5'-Phosphoribosyl)-5-amino-4-imidazolecarboxamide <=> Tetrahydrofolate + 1-(5'-Phosphoribosyl)-5-formamido-4-imidazolecarboxamide (R04560, EC 2.1.2.3). Catalysed by phosphoribosylaminoimidazolecarboxamide formyltransferase / IMP cyclohydrolase: PHYSODRAFT_546417.
- Folate => Tetrahydrofolate. Tetrahydrofolate + 2 NAD+ <=> Folate + 2 NADH + 2 H+ (R00937, EC 1.5.1.3). Catalysed by dihydrofolate reductase / thymidylate synthase: PHYSODRAFT_555231.
- Folate => Tetrahydrofolate. Tetrahydrofolate + 2 NADP+ <=> Folate + 2 NADPH + 2 H+ (R00940, EC 1.5.1.3). Catalysed by dihydrofolate reductase / thymidylate synthase: PHYSODRAFT_555231.
- Folate <=> Dihydrofolate. Dihydrofolate + NAD+ <=> Folate + NADH + H+ (R02235, EC 1.5.1.3). Catalysed by dihydrofolate reductase / thymidylate synthase: PHYSODRAFT_555231.
- Folate <=> Dihydrofolate. Dihydrofolate + NADP+ <=> Folate + NADPH + H+ (R02236, EC 1.5.1.3). Catalysed by dihydrofolate reductase / thymidylate synthase: PHYSODRAFT_555231.

Other genes on the map
- PHYSODRAFT_495458: hypothetical protein [K00281; EC 1.4.4.2]
- PHYSODRAFT_556052: hypothetical protein [K00382; EC 1.8.1.4]
- PHYSODRAFT_353634: glycine cleavage system H protein [K02437]

Modules complete in this genome
- Cysteine biosynthesis, homocysteine + serine => cysteine (M00338)
- Betaine biosynthesis, choline => betaine (M00555)
- Glycine cleavage system (M00621)
